EMBL GEMs Cribrihabitans marinus DSM 29340: Pentose phosphate pathway
Organism: Cribrihabitans marinus DSM 29340
11 reactions and 10 genes.
The model file names no subsystems; reactions are grouped by the subsystem or pathway that their identifiers have in BiGG, VMH, KEGG or MetaCyc, so a group may be only a fragment of its pathway.

- Sedoheptulose 1,7-bisphosphate <=> Dihydroxyacetone phosphate + D-Erythrose 4-phosphate in the cytosol. Sedoheptulose 1,7-bisphosphate D-glyceraldehyde-3-phosphate-lyase (EC 4.1.2.13), encoded by WP_092362187.1.
- Glyceraldehyde 3-phosphate + Sedoheptulose 7-phosphate <=> D-Erythrose 4-phosphate + D-Fructose 6-phosphate in the cytosol. Transaldolase (EC 2.2.1.2), encoded by WP_092366662.1.
- D-Erythrose 4-phosphate + D-Xylulose 5-phosphate <=> D-Fructose 6-phosphate + Glyceraldehyde 3-phosphate in the cytosol. Transketolase (EC 2.2.1.1), encoded by WP_092363549.1.
- Alpha-D-Ribose 5-phosphate + D-Xylulose 5-phosphate <=> Glyceraldehyde 3-phosphate + Sedoheptulose 7-phosphate in the cytosol. Transketolase (EC 2.2.1.1), encoded by WP_092363549.1.
- Nicotinamide adenine dinucleotide phosphate + Beta D glucose 6 phosphate => 6-phospho-D-glucono-1,5-lactone + H+ + Nicotinamide adenine dinucleotide phosphate - reduced in the cytosol. Beta-D-Glucose-6-phosphate NADP+ 1-oxoreductase (EC 1.1.1.49), encoded by WP_092363825.1 or WP_092366858.1.
- D-Glucose 6-phosphate + Nicotinamide adenine dinucleotide phosphate <=> 6-phospho-D-glucono-1,5-lactone + H+ + Nicotinamide adenine dinucleotide phosphate - reduced in the cytosol. Glucose 6-phosphate dehydrogenase (EC 1.1.1.49), encoded by WP_092363825.1 or WP_092366858.1.
- 6-phospho-D-glucono-1,5-lactone + H2O => 6-Phospho-D-gluconate + H+ in the cytosol. 6-phosphogluconolactonase (EC 3.1.1.31), encoded by WP_092363828.1.
- 6-Phospho-D-gluconate => 2-Dehydro-3-deoxy-D-gluconate 6-phosphate + H2O in the cytosol. 6-phosphogluconate dehydratase (EC 4.2.1.12), encoded by WP_092366860.1.
- 2-Dehydro-3-deoxy-D-gluconate 6-phosphate => Glyceraldehyde 3-phosphate + Pyruvate in the cytosol. 2-dehydro-3-deoxy-phosphogluconate aldolase (EC 4.1.2.55), encoded by WP_092367216.1.
- Alpha-D-Ribose 5-phosphate <=> D-Ribulose 5-phosphate in the cytosol. Ribose-5-phosphate isomerase (EC 5.3.1.6), encoded by WP_092362742.1.
- D-Ribulose 5-phosphate <=> D-Xylulose 5-phosphate in the cytosol. Ribulose 5-phosphate 3-epimerase (EC 5.1.3.1), encoded by WP_092362307.1.